Glycosphingolipid biosynthesis - lacto and neolacto series - Phascolarctos cinereus (koala)
KEGG pathway pcw00601
Organism: Phascolarctos cinereus (koala) (Eukaryotes > Animals > Mammals > other Metatheria)
The steps and any description are KEGG's general ones. This genome's genes are matched to them by orthology.
Class: Metabolism > Glycan biosynthesis and metabolism

## Glycosphingolipid biosynthesis, lacto-series, LacCer => Lc4Cer (module M00070, complete in this genome)
Step 1: Lactosylceramide => Lc3Cer. UDP-N-acetyl-D-glucosamine + Lactosylceramide <=> UDP + Lc3Cer (R05971, EC 2.4.1.206). Catalysed by beta-1,3-N-acetylglucosaminyltransferase 5: B3GNT5 (110204756).
Step 2: Lc3Cer => Lc4Cer. UDP-D-galactose + Lc3Cer <=> UDP + Lc4Cer (R06006, EC 2.4.1.86). Catalysed by beta-1,3-galactosyltransferase 5: B3GALT5 (110199176), 110212819; beta-1,3-galactosyltransferase 1: B3GALT1 (110211530); beta-1,3-galactosyltransferase 2: 110214440, 110214462, 110214339, 110214380, 110214381, B3GALT2 (110206897), 110197685, 110214167.

## Further reactions
Lc3Cer => Paragloboside. UDP-D-galactose + Lc3Cer <=> UDP + Paragloboside (R05977, EC 2.4.1.275, 2.4.1.-). Catalysed by beta-1,4-galactosyltransferase 1: B4GALT1 (110194785); beta-1,4-galactosyltransferase 2: B4GALT2 (110200216); beta-1,4-galactosyltransferase 3: 110220169, B4GALT3 (110197965); beta-1,4-galactosyltransferase 4: B4GALT4 (110208058).
Lc4Cer => 3'-isoLM1. CMP-N-acetylneuraminate + Lc4Cer <=> CMP + 3'-isoLM1 (R06153, EC 2.4.3.6). Catalysed by N-acetyllactosaminide alpha-2,3-sialyltransferase (sialyltransferase 6): ST3GAL3 (110200182); beta-galactoside alpha-2,3-sialyltransferase (sialyltransferase 4C): ST3GAL4 (110218120).
Lc4Cer => IV2Fuc-Lc4Cer. GDP-L-fucose + Lc4Cer <=> GDP + IV2Fuc-Lc4Cer (R06156, EC 2.4.1.69). Catalysed by galactoside 2-L-fucosyltransferase 1/2: FUT1 (110219782), 110196105, 110196106.
IV2Fuc-Lc4Cer => Type IA glycolipid. UDP-N-acetyl-D-galactosamine + IV2Fuc-Lc4Cer <=> UDP + Type IA glycolipid (R06167, EC 2.4.1.40). Catalysed by histo-blood group ABO system transferase: ABO (110205086).
IV2Fuc-Lc4Cer => Type IB glycolipid. UDP-D-galactose + IV2Fuc-Lc4Cer <=> UDP + Type IB glycolipid (R06168, EC 2.4.1.37). Catalysed by histo-blood group ABO system transferase: ABO.
Lc4Cer => (Gal)3 (Glc)1 (GlcNAc)1 (Cer)1. UDP-D-galactose + Lc4Cer <=> UDP + G00038 (R06169, EC 2.4.1.87). Catalysed by N-acetyllactosaminide 3-alpha-galactosyltransferase: GGTA1 (110211337), 110211311.
(Gal)3 (Glc)1 (GlcNAc)1 (Cer)1 => Type IB glycolipid. GDP-L-fucose + G00038 <=> GDP + Type IB glycolipid (R06170, EC 2.4.1.69). Catalysed by galactoside 2-L-fucosyltransferase 1/2: FUT1, 110196105, 110196106.
Paragloboside => nLc5Cer. UDP-N-acetyl-D-glucosamine + Paragloboside <=> UDP + nLc5Cer (R05975, EC 2.4.1.149). Catalysed by N-acetyllactosaminide beta-1,3-N-acetylglucosaminyltransferase: B3GNT2 (110207715); beta-1,3-N-acetylglucosaminyltransferase 3: B3GNT3 (110223495); beta-1,3-N-acetylglucosaminyltransferase 4: B3GNT4 (110196776).
nLc5Cer => nLc6Cer. UDP-D-galactose + nLc5Cer <=> UDP + nLc6Cer (R06033, EC 2.4.1.-). Catalysed by beta-1,4-galactosyltransferase 1: B4GALT1; beta-1,4-galactosyltransferase 3: 110220169, B4GALT3; beta-1,4-galactosyltransferase 4: B4GALT4.
nLc6Cer => nLc7Cer. UDP-N-acetyl-D-glucosamine + nLc6Cer <=> UDP + nLc7Cer (R05974, EC 2.4.1.149). Catalysed by N-acetyllactosaminide beta-1,3-N-acetylglucosaminyltransferase: B3GNT2; beta-1,3-N-acetylglucosaminyltransferase 3: B3GNT3.
nLc6Cer => VI2Fuc-nLc6. GDP-L-fucose + nLc6Cer <=> GDP + VI2Fuc-nLc6 (R06035, EC 2.4.1.69). Catalysed by galactoside 2-L-fucosyltransferase 1/2: FUT1, 110196105, 110196106.
VI2Fuc-nLc6 => (Gal)3 (Glc)1 (GlcNAc)2 (LFuc)2 (Cer)1. GDP-L-fucose + VI2Fuc-nLc6 <=> GDP + G00081 (R06076, EC 2.4.1.152). Catalysed by 4-galactosyl-N-acetylglucosaminide 3-alpha-L-fucosyltransferase: FUT9 (110216512); galactoside alpha-1,3-fucosyltransferase 4: FUT4 (110218153).
(Gal)3 (Glc)1 (GlcNAc)2 (LFuc)2 (Cer)1 => Trifucosyl Lewis y. GDP-L-fucose + G00081 <=> GDP + Trifucosyl Lewis y (R06227, EC 2.4.1.152, 2.4.1.-). Catalysed by 4-galactosyl-N-acetylglucosaminide 3-alpha-L-fucosyltransferase: FUT9; galactoside alpha-1,3-fucosyltransferase 4: FUT4.
VI2Fuc-nLc6 => (Gal)4 (Glc)1 (GlcNAc)2 (LFuc)1 (Cer)1. UDP-D-galactose + VI2Fuc-nLc6 <=> UDP + G00083 (R06190, EC 2.4.1.37). Catalysed by histo-blood group ABO system transferase: ABO.
VI2Fuc-nLc6 => (Gal)3 (GalNAc)1 (Glc)1 (GlcNAc)2 (LFuc)1 (Cer)1. UDP-N-acetyl-D-galactosamine + VI2Fuc-nLc6 <=> UDP + G00072 (R06193, EC 2.4.1.40). Catalysed by histo-blood group ABO system transferase: ABO.
nLc6Cer => VI3NeuAc-nLc6Cer. CMP-N-acetylneuraminate + nLc6Cer <=> CMP + VI3NeuAc-nLc6Cer (R06037, EC 2.4.3.6). Catalysed by N-acetyllactosaminide alpha-2,3-sialyltransferase (sialyltransferase 10): ST3GAL6 (110202307).
nLc6Cer => V3Fuc-nLc6Cer. GDP-L-fucose + nLc6Cer <=> GDP + V3Fuc-nLc6Cer (R06038, EC 2.4.1.152, 2.4.1.-). Catalysed by 4-galactosyl-N-acetylglucosaminide 3-alpha-L-fucosyltransferase: FUT9; galactoside alpha-1,3-fucosyltransferase 4: FUT4.
V3Fuc-nLc6Cer => V3Fuc,III3Fuc-nLc6Cer. GDP-L-fucose + V3Fuc-nLc6Cer <=> GDP + V3Fuc,III3Fuc-nLc6Cer (R06221, EC 2.4.1.152, 2.4.1.-). Catalysed by 4-galactosyl-N-acetylglucosaminide 3-alpha-L-fucosyltransferase: FUT9; galactoside alpha-1,3-fucosyltransferase 4: FUT4.
nLc6Cer => (Gal)3 (Glc)1 (GlcNAc)3 (Cer)1. UDP-N-acetyl-D-glucosamine + nLc6Cer <=> UDP + G00077 (R06189, EC 2.4.1.150). Catalysed by N-acetyllactosaminide beta-1,6-N-acetylglucosaminyltransferase: 110224059, 110224060, 110224061, 110191997, 110192005.
nLc6Cer => III3Fuc-nLc6Cer. GDP-L-fucose + nLc6Cer <=> GDP + III3Fuc-nLc6Cer (R06230, EC 2.4.1.152, 2.4.1.-). Catalysed by 4-galactosyl-N-acetylglucosaminide 3-alpha-L-fucosyltransferase: FUT9; galactoside alpha-1,3-fucosyltransferase 4: FUT4.
Paragloboside => IV3Gala-nLc4-Cer. UDP-D-galactose + Paragloboside <=> UDP + IV3Gala-nLc4-Cer (R05978, EC 2.4.1.87). Catalysed by N-acetyllactosaminide 3-alpha-galactosyltransferase: GGTA1, 110211311.
IV3Gala-nLc4-Cer => Type II B antigen. GDP-L-fucose + IV3Gala-nLc4-Cer <=> GDP + Type II B antigen (R06027, EC 2.4.1.-). Catalysed by galactoside 2-L-fucosyltransferase 1/2: FUT1, 110196105, 110196106.
Paragloboside => IV2Fuc-nLc4Cer. GDP-L-fucose + Paragloboside <=> GDP + IV2Fuc-nLc4Cer (R06024, EC 2.4.1.69). Catalysed by galactoside 2-L-fucosyltransferase 1/2: FUT1, 110196105, 110196106.
IV2Fuc-nLc4Cer => Type II B antigen. UDP-D-galactose + IV2Fuc-nLc4Cer <=> UDP + Type II B antigen (R06029, EC 2.4.1.37). Catalysed by histo-blood group ABO system transferase: ABO.
IV2Fuc-nLc4Cer => III3,IV2Fuc-nLc4Cer. GDP-L-fucose + IV2Fuc-nLc4Cer <=> GDP + III3,IV2Fuc-nLc4Cer (R06095, EC 2.4.1.152, 2.4.1.-). Catalysed by 4-galactosyl-N-acetylglucosaminide 3-alpha-L-fucosyltransferase: FUT9; galactoside alpha-1,3-fucosyltransferase 4: FUT4.
IV2Fuc-nLc4Cer => Type II A antigen. UDP-N-acetyl-D-galactosamine + IV2Fuc-nLc4Cer <=> UDP + Type II A antigen (R06187, EC 2.4.1.40). Catalysed by histo-blood group ABO system transferase: ABO.
Paragloboside => III3Fuc-nLc4Cer. GDP-L-fucose + Paragloboside <=> GDP + III3Fuc-nLc4Cer (R06025, EC 2.4.1.152, 2.4.1.-). Catalysed by 4-galactosyl-N-acetylglucosaminide 3-alpha-L-fucosyltransferase: FUT9; galactoside alpha-1,3-fucosyltransferase 4: FUT4.
Paragloboside => Sialyl-3-paragloboside. CMP-N-acetylneuraminate + Paragloboside <=> CMP + Sialyl-3-paragloboside (R06026, EC 2.4.3.6). Catalysed by N-acetyllactosaminide alpha-2,3-sialyltransferase (sialyltransferase 10): ST3GAL6.
Sialyl-3-paragloboside => 3',8'-LD1. CMP-N-acetylneuraminate + Sialyl-3-paragloboside <=> CMP + 3',8'-LD1 (R06032, EC 2.4.3.8). Catalysed by alpha-N-acetylneuraminate alpha-2,8-sialyltransferase (sialyltransferase 8A): ST8SIA1 (110213804).
Sialyl-3-paragloboside => IV3NeuAc,III3Fuc-nLc4Cer. GDP-L-fucose + Sialyl-3-paragloboside <=> GDP + IV3NeuAc,III3Fuc-nLc4Cer (R06075, EC 2.4.1.-). Catalysed by galactoside alpha-1,3-fucosyltransferase 4: FUT4; galactoside alpha-1,3-fucosyltransferase 7: FUT7 (110205302).
Sialyl-3-paragloboside => IV4GalNAcb-SPG ganglioside. Sialyl-3-paragloboside + UDP-N-acetyl-D-galactosamine <=> IV4GalNAcb-SPG ganglioside + UDP (R13169, EC 2.4.1.165). Catalysed by beta-1,4-N-acetylgalactosaminyltransferase 2: B4GALNT2 (110215651).
Paragloboside => IV4Gala-nLc4-Cer. UDP-D-galactose + Paragloboside <=> UDP + IV4Gala-nLc4-Cer (R11375, EC 2.4.1.228). Catalysed by lactosylceramide 4-alpha-galactosyltransferase: A4GALT (110205872).
Paragloboside => PX2. UDP-N-acetyl-D-galactosamine + Paragloboside <=> UDP + PX2 (R11378, EC 2.4.1.79). Catalysed by galactosylgalactosylglucosylceramide beta-D-acetylgalactosaminyltransferase: B3GALNT1 (110210070).
Gal-TypeIIA glycolipid => Type IIIH glycolipid. GDP-L-fucose + Gal-TypeIIA glycolipid <=> GDP + Type IIIH glycolipid (R06031, EC 2.4.1.69). Catalysed by galactoside 2-L-fucosyltransferase 1/2: FUT1, 110196105, 110196106.
Type IIIH glycolipid => Type IIIA glycolipid. UDP-N-acetyl-D-galactosamine + Type IIIH glycolipid <=> UDP + Type IIIA glycolipid (R06197, EC 2.4.1.40). Catalysed by histo-blood group ABO system transferase: ABO.
nLc8Cer => (Gal)4 (Glc)1 (GlcNAc)3 (LFuc)1 (Cer)1. GDP-L-fucose + nLc8Cer <=> GDP + G00084 (R06039, EC 2.4.1.152, 2.4.1.-). Catalysed by 4-galactosyl-N-acetylglucosaminide 3-alpha-L-fucosyltransferase: FUT9; galactoside alpha-1,3-fucosyltransferase 4: FUT4.
(Gal)4 (Glc)1 (GlcNAc)3 (LFuc)1 (Cer)1 => (Gal)4 (Glc)1 (GlcNAc)3 (LFuc)2 (Cer)1. GDP-L-fucose + G00084 <=> GDP + G00085 (R06222, EC 2.4.1.152, 2.4.1.-). Catalysed by 4-galactosyl-N-acetylglucosaminide 3-alpha-L-fucosyltransferase: FUT9; galactoside alpha-1,3-fucosyltransferase 4: FUT4.
(Gal)4 (Glc)1 (GlcNAc)3 (LFuc)2 (Cer)1 => (Gal)4 (Glc)1 (GlcNAc)3 (LFuc)3 (Cer)1. GDP-L-fucose + G00085 <=> GDP + G00086 (R06224, EC 2.4.1.152, 2.4.1.-). Catalysed by 4-galactosyl-N-acetylglucosaminide 3-alpha-L-fucosyltransferase: FUT9; galactoside alpha-1,3-fucosyltransferase 4: FUT4.
(Gal)4 (GalNAc)1 (Glc)1 (GlcNAc)2 (LFuc)1 (Cer)1 => (Gal)4 (GalNAc)1 (Glc)1 (GlcNAc)2 (LFuc)2 (Cer)1. GDP-L-fucose + G00073 <=> GDP + G00074 (R06041, EC 2.4.1.69). Catalysed by galactoside 2-L-fucosyltransferase 1/2: FUT1, 110196105, 110196106.
(Gal)4 (GalNAc)1 (Glc)1 (GlcNAc)2 (LFuc)2 (Cer)1 => Type IIIAb. UDP-N-acetyl-D-galactosamine + G00074 <=> UDP + Type IIIAb (R06191, EC 2.4.1.40). Catalysed by histo-blood group ABO system transferase: ABO.
GDP-L-fucose + iso-nLc8Cer <=> GDP + Monofucosyllactoisooctaosylceramide (R06085, EC 2.4.1.69). Catalysed by galactoside 2-L-fucosyltransferase 1/2: FUT1, 110196105, 110196106.
GDP-L-fucose + Monofucosyllactoisooctaosylceramide <=> GDP + G00079 (R06086, EC 2.4.1.69). Catalysed by galactoside 2-L-fucosyltransferase 1/2: FUT1, 110196105, 110196106.
GDP-L-fucose + iso-nLc8Cer <=> GDP + Monofucosyllactoisooctaosylceramide (R06089, EC 2.4.1.69). Catalysed by galactoside 2-L-fucosyltransferase 1/2: FUT1, 110196105, 110196106.
GDP-L-fucose + Monofucosyllactoisooctaosylceramide <=> GDP + G00079 (R06090, EC 2.4.1.69). Catalysed by galactoside 2-L-fucosyltransferase 1/2: FUT1, 110196105, 110196106.

## Compounds on the reference map, across all species
Lc3Cer; Lc4Cer; (Gal)3 (Glc)1 (GlcNAc)1 (Cer)1; Type IB glycolipid; BLeb glycolipid; Type IA glycolipid; ALeb glycolipid; IV2Fuc-Lc4Cer; IV2Fuc,III4Fuc-Lc4Cer; Fuc-Lc4Cer; 3'-isoLM1; Fuc-3'-isoLM1; Paragloboside; IV3Gala-nLc4-Cer; Type II B antigen; Type II A antigen; IV2Fuc-nLc4Cer; III3,IV2Fuc-nLc4Cer; Gal-TypeIIA glycolipid; Type IIIH glycolipid; Type IIIA glycolipid; III3Fuc-nLc4Cer; Sialyl-6-paragloboside; Sialyl-3-paragloboside; IV3NeuAc,III3Fuc-nLc4Cer; 3',8'-LD1; nLc5Cer; nLc6Cer; nLc7Cer; nLc8Cer; VI2Fuc-nLc6; (Gal)3 (GalNAc)1 (Glc)1 (GlcNAc)2 (LFuc)1 (Cer)1; (Gal)4 (GalNAc)1 (Glc)1 (GlcNAc)2 (LFuc)1 (Cer)1; (Gal)4 (GalNAc)1 (Glc)1 (GlcNAc)2 (LFuc)2 (Cer)1; Type IIIAb; III3Fuc-nLc6Cer; (Gal)3 (Glc)1 (GlcNAc)3 (Cer)1; iso-nLc8Cer; (Gal)4 (Glc)1 (GlcNAc)3 (LFuc)2 (Cer)1; (Gal)6 (Glc)1 (GlcNAc)3 (LFuc)2 (Cer)1; (Gal)3 (Glc)1 (GlcNAc)2 (LFuc)2 (Cer)1; Trifucosyl Lewis y; (Gal)4 (Glc)1 (GlcNAc)2 (LFuc)1 (Cer)1; (Gal)4 (Glc)1 (GlcNAc)3 (LFuc)1 (Cer)1; (Gal)4 (Glc)1 (GlcNAc)3 (LFuc)2 (Cer)1; (Gal)4 (Glc)1 (GlcNAc)3 (LFuc)3 (Cer)1; VI6NeuAc-nLc6Cer; VI3NeuAc-nLc6Cer; V3Fuc-nLc6Cer; V3Fuc,III3Fuc-nLc6Cer; (Gal)3 (Glc)1 (GlcNAc)2 (LFuc)1 (Neu5Ac)1 (Cer)1; Lactosylceramide; IV4Gala-nLc4-Cer; III3,IV2Fuca,IV3GalNAca-nLc4-Cer; IV4GalNAcb-SPG ganglioside; PX2; III3,IV2Fuca,IV3Gala-nLc4-Cer

## Modules complete in this genome
Glycosphingolipid biosynthesis, lacto-series, LacCer => Lc4Cer (M00070)
Glycosphingolipid biosynthesis, neolacto-series, LacCer => nLc4Cer (M00071)

## Related pathways
Sphingolipid metabolism
